Organism: Steinernema glaseri. Proteins placed by automatic annotation (unreviewed entries).

Sub-pathway: myo-inositol from D-glucose 6-phosphate
Step 1 of 2: inositol-3-phosphate synthase (EC 5.5.1.4). Genes: A0A1I7YWL0, A0A1I7ZZ97, A0A1I7ZZT7
  D-glucose 6-phosphate = 1D-myo-inositol 3-phosphate [RHEA:10716]
Step 2 of 2: inositol-phosphate phosphatase (EC 3.1.3.25). Genes: A0A1I7Y9R8
  a myo-inositol phosphate + H2O = myo-inositol + phosphate [RHEA:24056]
Step 2 of 2: inositol-phosphate phosphatase (EC 3.1.3.25); D-galactose 1-phosphate phosphatase (EC 3.1.3.94). Genes: A0A1I7YA06, A0A1I7YAL1
  a myo-inositol phosphate + H2O = myo-inositol + phosphate [RHEA:24056]
  alpha-D-galactose 1-phosphate + H2O = D-galactose + phosphate [RHEA:29315]

Pathway: myo-inositol biosynthesis (polyol metabolism) in Steinernema glaseri.
